N-glycan degradation in Fonsecaea monophora

Class: Glycan metabolism. Proteins placed by automatic annotation (unreviewed entries).

Other members. Genes: AYO21_07034 (A0A177F4X9), AYO21_04291 (A0A177FDT1)
